4 hydroxyphenylacetate catabolism in Corynebacterium bovis DSM 20582 CIP 54 80
Subsystem of EMBL GEMs Corynebacterium bovis DSM 20582 CIP 54 80, a genome-scale metabolic model of Corynebacterium bovis DSM 20582 CIP 54 80. It holds 7 reactions and 5 genes.
The model file names no subsystems; reactions are grouped by the subsystem or pathway that their identifiers have in BiGG, VMH, KEGG or MetaCyc, so a group may be only a fragment of its pathway.

reaction | equation | compartment | EC | gene rule | PMID
4 hydroxyphenylacetate 3 monooxygenase FADH2 | FADH2 + O2 + 4-Hydroxyphenylacetate → FAD + H2O + 3-4-Dihydroxyphenylacetate | cytosol | 1.14.14.9 | thiD [WP_010268806_1] | -
3 4 dihydroxyphenylacetate 2 3 dioxygenase | O2 + 3-4-Dihydroxyphenylacetate → H+ + 2-Hydroxy-5-carboxymethylmuconate-Semialdehyde | cytosol | 1.13.11.15 | - | -
4 carboxy 2 hydroxymuconate 6 semialdehyde dehydrogenase | H2O + NAD+ + 2-Hydroxy-5-carboxymethylmuconate-Semialdehyde → 2 H+ + NADH + 5-Carboxymethyl-2-hydroxymuconate | cytosol | 1.2.1.60 | WP_010265169.1 | -
4 hydroxyphenylacetate 3 monooxygenase nadh | H+ + NADH + O2 + 4-Hydroxyphenylacetate → H2O + NAD+ + 3-4-Dihydroxyphenylacetate | cytosol | 1.14.14.9 | thiD [WP_010268806_1] | -
5 carboxy 2 oxohept 3 enedioate decarboxylation | H+ + 5-Carboxy-2-oxohept-3-enedioate → CO2 + 2-Hydroxyhepta-2-4-dienedioate | cytosol | - | WP_029158055.1 | -
2hh24dd hydratase | H2O + 2-Hydroxyhepta-2-4-dienedioate → 4-Hydroxy-2-ketopimelate | cytosol | - | hpaH [WP_010265162_1] | -
4h2kpi Lyase | 4-Hydroxy-2-ketopimelate → Pyruvate + Succinic semialdehyde | cytosol | 4.1.2.52 | CXF46_RS09880 [WP_010265158_1] | -

Genes: hpaH, CXF46_RS09880, thiD, WP_010265169.1, WP_029158055.1